Organism: Streptococcus constellatus subsp. pharyngis SK1060 = CCUG 46377. Proteins placed by automatic annotation (unreviewed entries).

Member: glucosamine-1-phosphate N-acetyltransferase (EC 2.3.1.157); UDP-N-acetylglucosamine diphosphorylase (EC 2.7.7.23). Genes: glmU (ANG5_0649, U2XW88)
  alpha-D-glucosamine 1-phosphate + acetyl-CoA = N-acetyl-alpha-D-glucosamine 1-phosphate + CoA + H(+) [RHEA:13725]
  N-acetyl-alpha-D-glucosamine 1-phosphate + UTP + H(+) = UDP-N-acetyl-alpha-D-glucosamine + diphosphate [RHEA:13509]

Pathway: LPS lipid A biosynthesis (bacterial outer membrane biogenesis) in Streptococcus constellatus subsp. pharyngis SK1060 = CCUG 46377.
